Pathway: TGF-beta signaling pathway - Solea senegalensis (Senegalese sole)
KEGG pathway ssen04350
Organism: Solea senegalensis (Senegalese sole) (Eukaryotes > Animals > Fishes > other Teleostei)
Derived from the reference map by orthology, which does not show that the pathway is active here.
Class: Environmental Information Processing > Signal transduction

The transforming growth factor-beta (TGF-beta) family members, which include TGF-betas, activins and bone morphogenetic proteins (BMPs), are structurally related secreted cytokines found in species ranging from worms and insects to mammals. A wide spectrum of cellular functions such as proliferation, apoptosis, differentiation and migration are regulated by TGF-beta family members. TGF-beta family member binds to the Type II receptor and recruits Type I, whereby Type II receptor phosphorylates and activates Type I. The Type I receptor, in turn, phosphorylates receptor-activated Smads ( R-Smads: Smad1, Smad2, Smad3, Smad5, and Smad8). Once phosphorylated, R-Smads associate with the co-mediator Smad, Smad4, and the heteromeric complex then translocates into the nucleus. In the nucleus, Smad complexes activate specific genes through cooperative interactions with other DNA-binding and coactivator (or co-repressor) proteins.

## Interactions and regulation (reference wiring, genes placed by orthology)
  bmp16 group (bmp16, bmp2b, bmp4, bmp6, 122759640 [BMP2], 122761212 [BMP2], 122781489 [BMP2]) activates bmpr1bb group (bmpr1bb, bmpr1ba, acvr1l, 122781834 [BMPR1A], 122765511 [ACVR1]).
  bmpr1bb group activates smad1/smad5/smad9 by phosphorylation.
  bmpr1bb group binds 122758072 [BMPR2]/122786925 [BMPR2]/122784346 [ACVR2A] and neo1a.
  122759830 [INHBB]/122767685 [INHBB]/122783902 [INHBB] activates bmpr1bb group.
  The complex of Fe3+ + tfa activates tfr1a/tfr1b.
  Fe3+ binds tfa.
  rgma/rgmd/rgmb binds bmpr1bb group.
  smad1/smad5/smad9 activates smad10a/smad4a/122769811 [SMAD4].
  grem2b/grem1b/grem1a inhibits bmp2b group (bmp16, bmp2b, bmp4, bmp5, bmp6, bmp7b, bmp8a, gdf5, gdf6b, amh, 122759640 [BMP2], 122761212 [BMP2], 122781489 [BMP2], 122768526 [BMP7], 122774176 [GDF6], 122774179 [GDF6]).
  bmp2b group activates 122758072 [BMPR2]/122786925 [BMPR2].
  nbl1 inhibits bmp2b group.
  chrd inhibits bmp2b group.
  bmp4 group (bmp16, bmp2b, bmp4, 122759640 [BMP2], 122761212 [BMP2], 122781489 [BMP2]) activates bmpr1bb group.
  nog2/nog1 inhibits bmp2b group.
  bambia inhibits bmpr1bb group.
  The complex of smad10a/smad4a/122769811 [SMAD4] + smad1/smad5/smad9 induces expression of id1 group (id1, id2a, id3, id4).
  mapk1/mapk3 inhibits smad1/smad5/smad9 and smad3b group (smad3b, 122769602 [SMAD2], 122787024 [SMAD2], 122772534 [SMAD3]).
  smad3b group activates smad10a/smad4a/122769811 [SMAD4].
  tmem53/122765820 [TMEM53]/si:dkey-5i3.5 inhibits smad1/smad5/smad9.
  lemd3 inhibits smad1/smad5/smad9 and smad3b group.
  dcn inhibits tgfb1a group (tgfb1a, tgfb2, tgfb5, tgfb3, 122759683 [TGFB3]).
  tgfb1a group activates tgfbr2l/122775221 [TGFBR2]/122786700 [TGFBR2].
  tgfbr2l/122775221 [TGFBR2]/122786700 [TGFBR2] activates rhoaa group (rhoaa, rhoab, 122768583 [RHOA], 122777553 [RHOA], 122777573 [RHOA]) and ppp2cab group (ppp2cab, 122773647 [PPP2R1], 122769700 [PPP2C], 122778823 [PPP2C]).
  ppp2cab group activates rps6kb1b/rps6kb1a/122771404 [RPS6KB] by dephosphorylation.
  rhoaa group activates rock1.
  tnfa indirectly activates smad6b/smad7/122772521 [SMAD6].
  smad6b/smad7/122772521 [SMAD6] inhibits smad3b group and smad1/smad5/smad9.
  smad6b/smad7/122772521 [SMAD6] binds smurf1/122770803 [SMURF].
  smurf1/122770803 [SMURF] inhibits the complex of tgfbr2l/122775221 [TGFBR2]/122786700 [TGFBR2] + tgfbr1b.
  bambia inhibits tgfbr1b.
  tgfbr1b activates smad3b group by phosphorylation.
  zfyve16/zfyve9a dissociates from smad3b group.
  The complex of smad10a/smad4a/122769811 [SMAD4] + smad3b group activates the complex of 122761346 [TFDP1] + e2f4/e2f5/122771914 [E2F4_5] + rbl1/122772814 [RBL1].
  The complex of 122761346 [TFDP1] + e2f4/e2f5/122771914 [E2F4_5] + rbl1/122772814 [RBL1] represses expression of mycb/myca.
  mycb/myca inhibits cdkn2.
  The complex of skp1 + 122768303 [CUL1] + rbx1 inhibits smad3b group.
  skib/skia binds the complex of ncor1 + skila + sin3aa/122772496 [SIN3A].
  The complex of skib/skia + ncor1 + skila + sin3aa/122772496 [SIN3A] inhibits smad10a/smad4a/122769811 [SMAD4].
  fmoda/zgc:113307/122777606 [FMOD] inhibits tgfb1a group.
  emp3a/122777513 [EMP3] binds tgfbr2l/122775221 [TGFBR2]/122786700 [TGFBR2].
  lrrc32/nrros/122778126 [LRRC32] activates tgfb1a group by binding.
  tgif1/122768250 [TGIF2] inhibits smad3b group.
  The complex of sp1 + ep300a group (ep300a, crebbpa, crebbpb, ep300b) induces expression of cdkn2.
  fsta inhibits inhbaa group (inhbaa, 122759830 [INHBB], 122767685 [INHBB], 122783902 [INHBB]).
  inhbaa group activates 122784346 [ACVR2A]/122771008 [ACVR2B]/122776430 [ACVR2B].
  inhbaa group inhibits tgfb1a group and ndr1/ndr2/122768969 [NODAL].
  ndr1/ndr2/122768969 [NODAL] activates 122784346 [ACVR2A]/122771008 [ACVR2B]/122776430 [ACVR2B].
  lft1 inhibits tgfb1a group and ndr1/ndr2/122768969 [NODAL].
  bambia inhibits acvr1l group (acvr1l, acvr1ba, 122765511 [ACVR1], 122767838 [ACVR1B]).
  acvr1l group activates smad3b group by phosphorylation.
  acvr1ba/122767838 [ACVR1B]/122763907 [ACVR1C] activates smad3b group by phosphorylation.
  The complex of smad10a/smad4a/122769811 [SMAD4] + smad3b group induces expression of pitx2.

## Genes
  skp1 (122779520): S-phase kinase-associated protein 1 [K03094]
  tnfa (122786071): tumor necrosis factor a (TNF superfamily, member 2) [K03156]
  122768303: cullin 1 [K03347]
  122773647: serine\/threonine-protein phosphatase 2A 65 kDa regulatory subunit A beta isoform [K03456]
  rbx1 (122785647): E3 ubiquitin-protein ligase RBX1 [K03868; EC 2.3.2.32]
  mapk1 (122769688): mitogen-activated protein kinase 1 [K04371; EC 2.7.11.24]
  mapk3 (122784921): mitogen-activated protein kinase 3 [K04371; EC 2.7.11.24]
  mycb (122765450): transcriptional regulator Myc-B isoform X1 [K04377]
  myca (122768632): transcriptional regulator Myc-A [K04377]
  122769700: serine/threonine-protein phosphatase 2A catalytic subunit beta isoform [K04382; EC 3.1.3.16]
  122778823: serine/threonine-protein phosphatase 2A catalytic subunit alpha isoform-like [K04382; EC 3.1.3.16]
  ppp2cab (122779991): serine/threonine-protein phosphatase 2A catalytic subunit alpha isoform [K04382; EC 3.1.3.16]
  tgfbr2l (122764845): TGF-beta receptor type-2 isoform X1 [K04388; EC 2.7.11.30]
  122775221: TGF-beta receptor type-2-like [K04388; EC 2.7.11.30]
  122786700: TGF-beta receptor type-2-like [K04388; EC 2.7.11.30]
  ep300a (122761436): E1A/CREB-binding protein [K04498; EC 2.3.1.48]
  crebbpa (122771215): E1A/CREB-binding protein [K04498; EC 2.3.1.48]
  crebbpb (122784927): E1A/CREB-binding protein [K04498; EC 2.3.1.48]
  ep300b (122785810): E1A/CREB-binding protein [K04498; EC 2.3.1.48]
  122769602: mothers against decapentaplegic homolog 2 isoform X1 [K04500]
  122787024: mothers against decapentaplegic homolog 2-like isoform X1 [K04500]
  122769811: mothers against decapentaplegic homolog 4 [K04501]
  smad10a (122786380): mothers against decapentaplegic homolog 4 [K04501]
  smad4a (122787103): mothers against decapentaplegic homolog 4 [K04501]
  122768583: LOW QUALITY PROTEIN: transforming protein RhoA-like [K04513]
  rhoaa (122776880): rho-related GTP-binding protein RhoA-A [K04513]
  rhoab (122777405): rho-related GTP-binding protein RhoA-B [K04513]
  122777553: rho-related GTP-binding protein RhoA-D [K04513]
  122777573: rho-related GTP-binding protein RhoA-C-like [K04513]
  rock1 (122766275): rho-associated protein kinase 1 isoform X1 [K04514; EC 2.7.11.39]
  ncor1 (122779631): nuclear receptor co-repressor 1 [K04650]
  chrd (122774014): chordin [K04657]
  nog2 (122759386): noggin [K04658]
  nog1 (122785432): noggin [K04658]
  dcn (122766760): decorin [K04660]
  fsta (122770071): follistatin [K04661]
  bmp4 (122783422): bone morphogenetic protein 4 [K04662]
  bmp5 (122781497): bone morphogenetic protein 5 [K04663]
  gdf5 (122761822): growth/differentiation factor 5 [K04664]
  amh (122780558): muellerian-inhibiting factor [K04665]
  ndr1 (122758647): nodal-related 1 [K04666]
  ndr2 (122759568): nodal-related 2 [K04666]
  122768969: nodal homolog isoform X1 [K04666]
  inhbaa (122781424): inhibin subunit beta Aa [K04667]
  lft1 (122784567): lefty1 [K04668]
  122784346: activin receptor type-2A-like [K04670; EC 2.7.11.30]
  122758072: bone morphogenetic protein receptor type-2-like isoform X1 [K04671; EC 2.7.11.30]
  122786925: bone morphogenetic protein receptor type-2-like [K04671; EC 2.7.11.30]
  122781834: bone morphogenetic protein receptor type-1A-like isoform X1 [K04673; EC 2.7.11.30]
  tgfbr1b (122768473): TGF-beta receptor type-1b [K04674; EC 2.7.11.30]
  122765511: activin receptor type-1-like [K04675; EC 2.7.11.30]
  acvr1l (122782946): activin receptor type-1 [K04675; EC 2.7.11.30]
  smad1 (122771361): mothers against decapentaplegic homolog 1 [K04676]
  122772521: mothers against decapentaplegic homolog 6 [K04677]
  smad6b (122775592): mothers against decapentaplegic homolog 6 [K04677]
  smurf1 (122759854): E3 ubiquitin-protein ligase SMURF1 isoform X1 [K04678; EC 2.3.2.26]
  122770803: E3 ubiquitin-protein ligase SMURF2-like isoform X1 [K04678; EC 2.3.2.26]
  zfyve16 (122758236): MAD, mothers against decapentaplegic interacting protein [K04679]
  zfyve9a (122785218): MAD, mothers against decapentaplegic interacting protein [K04679]
  id1 (122767984): DNA-binding protein inhibitor ID1 [K04680]
  rbl1 (122768391): retinoblastoma-like protein 1 [K04681]
  122772814: retinoblastoma-like protein 1 [K04681]
  e2f4 (122761007): transcription factor E2F4/5 [K04682]
  e2f5 (122766469): transcription factor E2F4/5 [K04682]
  122771914: transcription factor E2F4/5 [K04682]
  122761346: transcription factor Dp-1 [K04683]
  sp1 (122768811): transcription factor Sp1 [K04684]
  cdkn2 (122770538): cyclin-dependent kinase inhibitor 2B [K04685]
  pitx2 (122778017): paired-like homeodomain transcription factor 2 [K04686]
  122771404: ribosomal protein S6 kinase beta-2-like isoform X1 [K04688; EC 2.7.11.1]
  rps6kb1b (122773489): ribosomal protein S6 kinase beta-1 [K04688; EC 2.7.11.1]
  rps6kb1a (122779606): ribosomal protein S6 kinase beta-1 isoform X1 [K04688; EC 2.7.11.1]
  tfr1a (122771334): transferrin receptor 1a [K06503]
  tfr1b (122780366): transferrin receptor 1b [K06503]
  neo1a (122772495): neogenin [K06766]
  fbn1 (122771917): fibrillin-1 [K06825]
  rgmb (122769359): RGM domain family member B [K06847]
  fmoda (122767757): fibromodulin [K08121]
  zgc:113307 (122768492): fibromodulin [K08121]
  122777606: fibromodulin [K08121]
  bambia (122770736): BMP and activin membrane-bound inhibitor [K10162]
  122772496: paired amphipathic helix protein Sin3a [K11644]
  sin3aa (122775838): paired amphipathic helix protein Sin3a [K11644]
  tgfb1a (122773574): transforming growth factor, beta 1a [K13375]
  tgfb2 (122774279): transforming growth factor beta-2 proprotein [K13376]
  tgfb5 (122778128): transforming growth factor beta-2 proprotein [K13376]
  122759683: transforming growth factor beta-3 proprotein-like [K13377]
  tgfb3 (122782592): transforming growth factor beta-3 proprotein [K13377]
  122767838: activin receptor type-1B-like [K13567; EC 2.7.11.30]
  acvr1ba (122777103): activin A receptor type 1Ba [K13567; EC 2.7.11.30]
  122763907: activin receptor type-1C isoform X1 [K13568; EC 2.7.11.30]
  bmpr1bb (122758163): bone morphogenetic protein receptor, type IBb isoform X1 [K13578; EC 2.7.11.30]
  bmpr1ba (122769449): bone morphogenetic protein receptor type-1B isoform X1 [K13578; EC 2.7.11.30]
  122771008: activin receptor type-2B-like [K13596; EC 2.7.11.30]
  122776430: activin receptor type-2B-like [K13596; EC 2.7.11.30]
  tfa (122781463): transferrin-a [K14736]
  bmp6 (122773515): bone morphogenetic protein 6 [K16620]
  122768526: bone morphogenetic protein 7-like isoform X1 [K16621]
  bmp7b (122777655): bone morphogenetic protein 7b [K16621]
  bmp8a (122786047): bone morphogenetic protein 8A [K16622]
  smad5 (122778506): mothers against decapentaplegic homolog 5 [K16790]
  smad9 (122779555): mothers against decapentaplegic homolog 9 [K16791]
  122783306: thrombospondin-1-like [K16857]
  thbs1b (122784081): thrombospondin-1 [K16857]
  id2a (122782909): DNA-binding protein inhibitor ID2 [K17693]
  id3 (122782828): DNA-binding protein inhibitor ID3 [K17694]
  id4 (122775132): DNA-binding protein inhibitor ID4 [K17695]
  skila (122779668): Ski-like protein [K18499]
  tgif1 (122765403): homeobox protein TGIF1 [K19383]
  lemd3 (122766213): inner nuclear membrane protein Man1 [K19410]
  122768250: homeobox protein TGIF2 [K19553]
  nbl1 (122767653): neuroblastoma suppressor of tumorigenicity 1 [K19558]
  smad7 (122758284): mothers against decapentaplegic homolog 7 [K19631]
  122774176: growth/differentiation factor 6-A-like [K20012]
  122774179: growth/differentiation factor 6-A-like [K20012]
  gdf6b (122786133): growth/differentiation factor 6-B [K20012]
  122759640: bone morphogenetic protein 2-like [K21283]
  122761212: bone morphogenetic protein 2-like [K21283]
  bmp16 (122773977): bone morphogenetic protein 16 [K21283]
  122781489: bone morphogenetic protein 2-like [K21283]
  bmp2b (122783746): bone morphogenetic protein 2b [K21283]
  122759830: inhibin beta B chain-like [K22687]
  122767685: inhibin beta B chain [K22687]
  122783902: inhibin beta B chain-like [K22687]
  rgma (122776266): repulsive guidance molecule A [K23096]
  rgmd (122781217): repulsive guidance molecule A [K23096]
  grem2b (122782064): gremlin [K23318]
  grem1b (122782723): gremlin [K23318]
  grem1a (122784575): gremlin [K23318]
  adamtsl7 (122770965): thrombospondin type-1 domain-containing protein 4 [K23377]
  122772629: thrombospondin type-1 domain-containing protein 4 [K23377]
  122772534: mothers against decapentaplegic homolog 3 [K23605]
  smad3b (122775907): mothers against decapentaplegic homolog 3 [K23605]
  emp3a (122768828): epithelial membrane protein 3 [K26257]
  122777513: epithelial membrane protein 3 [K26257]
  122778126: transforming growth factor beta activator LRRC32 [K26316]
  lrrc32 (122780236): transforming growth factor beta activator LRRC32 [K26316]
  nrros (122771756): transforming growth factor beta activator LRRC33 [K26317]
  skib (122768039): Ski oncogene [K26503]
  skia (122776672): Ski oncogene [K26503]
  122765820: transmembrane protein 53 [K28359]
  tmem53 (122774871): transmembrane protein 53 [K28359]
  si:dkey-5i3.5 (122775412): transmembrane protein 53 [K28359]
